D-ribose degradation in Pseudorhodoferax soli

Class: Carbohydrate metabolism. Proteins placed by automatic annotation (unreviewed entries).

Sub-pathway: D-ribose 5-phosphate from beta-D-ribopyranose
Step 1 of 2: D-ribose pyranase (EC 5.4.99.62). Genes: rbsD (DES41_103217, A0A368XX99)
  beta-D-ribopyranose = beta-D-ribofuranose [RHEA:25432]
Step 2 of 2: ribokinase (EC 2.7.1.15). Genes: rbsK (DES41_103216, A0A368XX07), rbsK (DES41_10111, A0A368Y6R0)
  D-ribose + ATP = D-ribose 5-phosphate + ADP + H(+) [RHEA:13697]
